L-methionine biosynthesis via salvage pathway in Pediococcus acidilactici DSM 20284

Class: Amino-acid biosynthesis. Proteins placed by automatic annotation (unreviewed entries).

Sub-pathway: S-methyl-5-thio-alpha-D-ribose 1-phosphate from S-methyl-5'-thioadenosine (hydrolase route)
Step 1 of 2: adenosylhomocysteine nucleosidase (EC 3.2.2.9). Genes: mtnN (HMPREF0623_0625, E0NEB5)
  5'-deoxyadenosine + H2O = 5-deoxy-D-ribose + adenine [RHEA:29859]
